A KEGG organism pathway
Organism: Sciurus carolinensis (gray squirrel) (Eukaryotes > Animals > Mammals > Rodents)
The steps and any description are KEGG's general ones. This genome's genes are matched to them by orthology.

Interactions and regulation (reference wiring, genes placed by orthology)
* Key: -> activation, -| inhibition, => induced expression, =| repressed expression, --- binding, -+- dissociation, ..> indirect effect, -/- lost interaction, ... state change.
* Ghrh -> Ghrhr
* Ghrhr -> Gnas/124978161 [GNAS]
* Gnas/124978161 [GNAS] -> Adcy1 group (Adcy1, Adcy2, Adcy3, Adcy4, Adcy5, Adcy6, Adcy7, Adcy8, Adcy9, Adcy10, 124989568 [ADCY10])
* Adcy1 group -> 3',5'-Cyclic AMP
* 3',5'-Cyclic AMP -> Prkacb/Prkaca
* Prkacb/Prkaca -> Creb1 group (Creb1, Atf2, Atf4, Creb3l2, Creb3l1, Creb3l4, Creb3l3, Creb3, Creb5, Atf6b) (phosphorylation)
* Prkacb/Prkaca -> Cacna1s group (Cacna1s, Cacna1c, Cacna1d, Cacna1f) (indirect effect)
* Creb1 group => Pou1f1; Fos
* Fos => 124978972 [GH]
* Pou1f1 => 124978972 [GH]
* Sst -> Sstr1 group (Sstr1, Sstr2, Sstr3, Sstr5)
* Sstr1 group -> Gnai2/Gnai3/Gnai1
* Gnai2/Gnai3/Gnai1 -| Adcy1 group
* Ghrl -> Ghsr
* Ghsr -> Gnaq/Gna11
* Ghsr --- Mrap2
* Gnaq/Gna11 -> Plcb1 group (Plcb1, Plcb3, Plcb2, Plcb4)
* Plcb1 group -> Diacylglycerol; D-myo-Inositol 1,4,5-trisphosphate
* Diacylglycerol -> Prkca/Prkcb/Prkcg
* D-myo-Inositol 1,4,5-trisphosphate -> Itpr1/Itpr2/Itpr3
* Calcium cation -> Prkca/Prkcb/Prkcg
* Prkca/Prkcb/Prkcg -> Cacna1s group
* 124978972 [GH] -> Ghr
* Ghr -> Jak2
* Jak2 -> Plcg1/Plcg2; Shc1 group (Shc1, Shc2, Shc3, Shc4); Stat1 group (Stat1, Stat3, 124980612 [STAT5A], 124979870 [STAT5B]); Irs1 group (Irs1, Irs2, Irs4, 124970787 [IRS3]); Ptk2
* Plcg1/Plcg2 -> Diacylglycerol; D-myo-Inositol 1,4,5-trisphosphate
* Shc1 group -> Grb2
* Grb2 -> Sos2/Sos1/124974041 [SOS]
* Sos2/Sos1/124974041 [SOS] -> Hras group (Hras, Kras, Nras, 124991017 [KRAS])
* Hras group -> Raf1
* Raf1 -> Map2k1/Map2k2 (phosphorylation)
* Map2k1/Map2k2 -> Mapk1/Mapk3 (phosphorylation)
* Mapk1/Mapk3 => Igf1; Junb; Socs1/Socs2/Socs3; Igfals; Fos; Igfbp3
* Irs1 group -> Pik3r1 group (Pik3r1, Pik3r2, Pik3cb, Pik3ca, Pik3cd)
* Pik3r1 group -> Akt3/Akt1/Akt2
* Akt3/Akt1/Akt2 -| Gsk3b
* Akt3/Akt1/Akt2 -> Mtor (indirect effect)
* Mtor => Igf1; Junb; Socs1/Socs2/Socs3; Igfals; Fos; Igfbp3
* Gsk3b =| Igf1; Junb; Socs1/Socs2/Socs3; Igfals; Fos; Igfbp3
* Stat1 group => Igf1; Junb; Socs1/Socs2/Socs3; Igfals; Fos; Igfbp3
* Ptk2 -> Bcar1; Crkl/Crk
* Crkl/Crk -> Map3k1
* Map3k1 -> Map2k3/Map2k4/Map2k6 (phosphorylation)
* Map2k3/Map2k4/Map2k6 -> Mapk9/Mapk10/Mapk8; Mapk14 group (Mapk14, Mapk13, Mapk12, Mapk11, 124978202 [P38]) (phosphorylation)
* Bcar1 -> Map3k1

Genes
* Ghrh (124978144): somatoliberin-like isoform X1 [K05260]
* Ghrhr (124991191): growth hormone-releasing hormone receptor [K04584]
* 124978161: neuroendocrine secretory protein 55 [K04632]
* Gnas (124975134): guanine nucleotide-binding protein G(s) subunit alpha isoforms XLas isoform X1 [K04632]
* Adcy1 (124990345): adenylate cyclase type 1 [K08041; EC 4.6.1.1]
* Adcy2 (124987010): adenylate cyclase type 2 [K08042; EC 4.6.1.1]
* Adcy3 (124962927): adenylate cyclase type 3 isoform X1 [K08043; EC 4.6.1.1]
* Adcy4 (124978229): LOW QUALITY PROTEIN: adenylate cyclase type 4-like [K08044; EC 4.6.1.1]
* Adcy5 (124992559): adenylate cyclase type 5 isoform X1 [K08045; EC 4.6.1.1]
* Adcy6 (124983776): adenylate cyclase type 6 [K08046; EC 4.6.1.1]
* Adcy7 (124966834): adenylate cyclase type 7 isoform X1 [K08047; EC 4.6.1.1]
* Adcy8 (124965096): adenylate cyclase type 8 isoform X1 [K08048; EC 4.6.1.1]
* Adcy9 (124970113): LOW QUALITY PROTEIN: adenylate cyclase type 9-like [K08049; EC 4.6.1.1]
* 124989568: adenylate cyclase type 10-like isoform X1 [K11265; EC 4.6.1.1]
* Adcy10 (124961065): adenylate cyclase type 10 [K11265; EC 4.6.1.1]
* Sst (124993501): somatostatin [K05237]
* Sstr1 (124972219): somatostatin receptor type 1 [K04217]
* Sstr2 (124979671): somatostatin receptor type 2 [K04218]
* Sstr3 (124982589): LOW QUALITY PROTEIN: somatostatin receptor type 3-like [K04219]
* Sstr5 (124970709): somatostatin receptor type 5 [K04221]
* Gnai2 (124992673): guanine nucleotide-binding protein G(i) subunit alpha-2 [K04630]
* Gnai3 (124988012): guanine nucleotide-binding protein G(i) subunit alpha-3 [K04630]
* Gnai1 (124991078): guanine nucleotide-binding protein G(i) subunit alpha-1 [K04630]
* Prkacb (124985819): cAMP-dependent protein kinase catalytic subunit beta isoform X1 [K04345; EC 2.7.11.11]
* Prkaca (124969119): cAMP-dependent protein kinase catalytic subunit alpha isoform X1 [K04345; EC 2.7.11.11]
* Creb1 (124979032): cyclic AMP-responsive element-binding protein 1 [K05870]
* Atf2 (124979831): cyclic AMP-dependent transcription factor ATF-2 [K04450]
* Atf4 (124984025): cyclic AMP-dependent transcription factor ATF-4 [K04374]
* Creb3l2 (124991113): cyclic AMP-responsive element-binding protein 3 [K09048]
* Creb3l1 (124958938): cyclic AMP-responsive element-binding protein 3 [K09048]
* Creb3l4 (124984689): cyclic AMP-responsive element-binding protein 3 [K09048]
* Creb3l3 (124969564): cyclic AMP-responsive element-binding protein 3 [K09048]
* Creb3 (124964377): cyclic AMP-responsive element-binding protein 3 [K09048]
* Creb5 (124991182): cyclic AMP-responsive element-binding protein 5 [K09047]
* Atf6b (124988573): cyclic AMP-dependent transcription factor ATF-6 beta [K09049]
* Crebbp (124969981): CREB-binding protein isoform X1 [K04498; EC 2.3.1.48]
* Ep300 (124982357): histone acetyltransferase p300 isoform X1 [K04498; EC 2.3.1.48]
* Pou1f1 (124993481): pituitary-specific positive transcription factor 1 [K09363]
* Fos (124977967): protein c-Fos [K04379]
* 124978972: growth hormone [K05438]
* Ghrl (124970958): appetite-regulating hormone isoform X1 [K05254]
* Ghsr (124993493): growth hormone secretagogue receptor type 1 [K04284]
* Mrap2 (124988948): melanocortin-2 receptor accessory protein 2 isoform X1 [K25968]
* Gnaq (124964255): guanine nucleotide-binding protein G(q) subunit alpha [K04634]
* Gna11 (124968563): guanine nucleotide-binding protein subunit alpha-11 [K04635]
* Plcb1 (124976705): 1-phosphatidylinositol 4,5-bisphosphate phosphodiesterase beta-1 isoform X1 [K05858; EC 3.1.4.11]
* Plcb3 (124959812): 1-phosphatidylinositol 4,5-bisphosphate phosphodiesterase beta-3 isoform X1 [K05858; EC 3.1.4.11]
* Plcb2 (124977474): 1-phosphatidylinositol 4,5-bisphosphate phosphodiesterase beta-2 isoform X1 [K05858; EC 3.1.4.11]
* Plcb4 (124972679): 1-phosphatidylinositol 4,5-bisphosphate phosphodiesterase beta-4 isoform X1 [K05858; EC 3.1.4.11]
* Prkca (124979014): protein kinase C alpha type isoform X1 [K02677; EC 2.7.11.13]
* Prkcb (124970211): LOW QUALITY PROTEIN: protein kinase C beta type-like [K19662; EC 2.7.11.13]
* Prkcg (124967611): protein kinase C gamma type [K19663; EC 2.7.11.13]
* Itpr1 (124970932): inositol 1,4,5-trisphosphate receptor type 1 isoform X1 [K04958]
* Itpr2 (124983533): inositol 1,4,5-triphosphate receptor type 2 [K04959]
* Itpr3 (124988553): inositol 1,4,5-trisphosphate receptor type 3 [K04960]
* Cacna1s (124961645): voltage-dependent calcium channel L type alpha-1S [K04857]
* Cacna1c (124982084): voltage-dependent calcium channel L type alpha-1C [K04850]
* Cacna1d (124968359): voltage-dependent calcium channel L type alpha-1D [K04851]
* Cacna1f (124971751): voltage-dependent calcium channel L type alpha-1F [K04853]
* Ghr (124987665): growth hormone receptor [K05080]
* Jak2 (124964444): LOW QUALITY PROTEIN: tyrosine-protein kinase JAK2-like [K04447; EC 2.7.10.2]
* Plcg1 (124977089): 1-phosphatidylinositol 4,5-bisphosphate phosphodiesterase gamma-1 [K01116; EC 3.1.4.11]
* Plcg2 (124966613): 1-phosphatidylinositol 4,5-bisphosphate phosphodiesterase gamma-2 [K05859; EC 3.1.4.11]
* Shc1 (124982298): SHC-transforming protein 1 [K06279]
* Shc2 (124975378): SHC-transforming protein 2 [K17447]
* Shc3 (124965516): SHC-transforming protein 3 [K17448]
* Shc4 (124978227): SHC-transforming protein 4 [K17449]
* Grb2 (124980188): growth factor receptor-bound protein 2 [K04364]
* Sos2 (124977045): son of sevenless [K03099]
* Sos1 (124963384): son of sevenless [K03099]
* 124974041: son of sevenless [K03099]
* Hras (124958599): GTPase HRas isoform X1 [K02833]
* 124991017: GTPase KRas-like [K07827]
* Kras (124982118): GTPase KRas isoform X1 [K07827]
* Nras (124962389): GTPase NRas [K07828]
* Raf1 (124971006): RAF proto-oncogene serine/threonine-protein kinase isoform X1 [K04366; EC 2.7.11.1]
* Map2k1 (124977990): dual specificity mitogen-activated protein kinase kinase 1 [K04368; EC 2.7.12.2]
* Map2k2 (124969568): dual specificity mitogen-activated protein kinase kinase 2 [K04369; EC 2.7.12.2]
* Mapk1 (124990635): LOW QUALITY PROTEIN: mitogen-activated protein kinase 1-like [K04371; EC 2.7.11.24]
* Mapk3 (124970294): mitogen-activated protein kinase 3 [K04371; EC 2.7.11.24]
* Stat1 (124979200): signal transducer and activator of transcription 1 [K11220]
* Stat3 (124978933): signal transducer and activator of transcription 3 [K04692]
* 124980612: signal transducer and activator of transcription 5A [K11223]
* 124979870: signal transducer and activator of transcription 5B [K11224]
* Irs1 (124979751): insulin receptor substrate 1 [K16172]
* Irs2 (124984569): insulin receptor substrate 2 [K07187]
* 124970787: insulin receptor substrate 3 [K17445]
* Irs4 (124972126): insulin receptor substrate 4 [K17446]
* Pik3r1 (124986648): phosphatidylinositol 3-kinase regulatory subunit alpha isoform X1 [K02649]
* Pik3r2 (124968815): phosphatidylinositol 3-kinase regulatory subunit beta [K02649]
* Pik3cb (124993166): phosphatidylinositol 4,5-bisphosphate 3-kinase catalytic subunit beta isoform [K00922; EC 2.7.1.153]
* Pik3ca (124993330): phosphatidylinositol 4,5-bisphosphate 3-kinase catalytic subunit alpha isoform [K00922; EC 2.7.1.153]
* Pik3cd (124963509): phosphatidylinositol 4,5-bisphosphate 3-kinase catalytic subunit delta isoform isoform X1 [K00922; EC 2.7.1.153]
* Akt3 (124962260): LOW QUALITY PROTEIN: RAC-gamma serine/threonine-protein kinase-like [K04456; EC 2.7.11.1]
* Akt1 (124976076): RAC-alpha serine/threonine-protein kinase [K04456; EC 2.7.11.1]
* Akt2 (124966582): RAC-beta serine/threonine-protein kinase [K04456; EC 2.7.11.1]
* Mtor (124979992): serine/threonine-protein kinase mTOR [K07203; EC 2.7.11.1]
* Gsk3b (124992642): LOW QUALITY PROTEIN: glycogen synthase kinase-3 beta-like [K03083; EC 2.7.11.26]
* Igf1 (124983128): insulin-like growth factor 1 [K05459]
* Junb (124969179): transcription factor jun-B [K09028]
* Socs1 (124970442): suppressor of cytokine signaling 1 [K04694]
* Socs2 (124983925): suppressor of cytokine signaling 2 [K04695]
* Socs3 (124981264): suppressor of cytokine signaling 3 [K04696]
* Igfals (124970517): insulin-like growth factor-binding protein complex acid labile subunit isoform X1 [K17256]
* Igfbp3 (124991742): insulin-like growth factor-binding protein 3 [K10138]
* Ptk2 (124964882): focal adhesion kinase 1 isoform X1 [K05725; EC 2.7.10.2]
* Bcar1 (124967218): breast cancer anti-estrogen resistance 1 [K05726]
* Crkl (124991190): C-crk adapter molecule crk [K04438]
* Crk (124980118): C-crk adapter molecule crk [K04438]
* Map3k1 (124986862): LOW QUALITY PROTEIN: mitogen-activated protein kinase kinase kinase 1-like [K04416; EC 2.7.11.25]
* Map2k3 (124980599): dual specificity mitogen-activated protein kinase kinase 3 [K04432; EC 2.7.12.2]
* Map2k4 (124980435): LOW QUALITY PROTEIN: dual specificity mitogen-activated protein kinase kinase 4-like [K04430; EC 2.7.12.2]
* Map2k6 (124981341): dual specificity mitogen-activated protein kinase kinase 6 isoform X1 [K04433; EC 2.7.12.2]
* Mapk9 (124986765): mitogen-activated protein kinase 9 isoform X1 [K04440; EC 2.7.11.24]
* Mapk10 (124994121): mitogen-activated protein kinase 10 isoform X1 [K04440; EC 2.7.11.24]
* Mapk8 (124984745): mitogen-activated protein kinase 8 isoform X1 [K04440; EC 2.7.11.24]
* Mapk14 (124988515): mitogen-activated protein kinase 14 isoform X1 [K04441; EC 2.7.11.24]
* Mapk13 (124989076): mitogen-activated protein kinase 13 [K04441; EC 2.7.11.24]
* 124978202: mitogen-activated protein kinase 14-like isoform X1 [K04441; EC 2.7.11.24]
* Mapk12 (124982485): mitogen-activated protein kinase 12 isoform X1 [K04441; EC 2.7.11.24]
* Mapk11 (124982486): LOW QUALITY PROTEIN: mitogen-activated protein kinase 11-like [K04441; EC 2.7.11.24]

Compounds on the reference map, across all species
Calcium cation; Diacylglycerol; 3',5'-Cyclic AMP; D-myo-Inositol 1,4,5-trisphosphate

Name of this pathway: Growth hormone synthesis, secretion and action - Sciurus carolinensis (gray squirrel)
KEGG pathway ncar04935
Class: Organismal Systems > Endocrine system

Growth hormone (GH) is a peptide hormone secreted from the anterior pituitary and plays a critical role in cell growth, development, and metabolism throughout the body. GH secretion occurs episodically and is primarily under the control of two hypothalamic neuroendocrine hormones: GH-releasing hormone (GHRH), which stimulates GH secretion, and somatostatin, which inhibits GH secretion. GHRH interacts with a G protein-coupled receptor (GHRHR) in somatotroph cells to activate the cAMP signaling pathway, which leads to increased GH mRNA transcription and release. Once released into the circulation, GH binds to cell-surface GHR in target tissues such as liver, muscle, bone, and adipose tissue. Binding leads to activation of JAK2 that in turn triggers an array of signaling cascade including Raf-MEK-ERK, PI3K-Akt, and STAT5. ERK, Akt, and STAT5 all promote growth via the synthesis and secretion of IGF-1.

Related pathways
* MAPK signaling pathway; Calcium signaling pathway; cAMP signaling pathway; JAK-STAT signaling pathway
